Lelliottia_amnigena_S3_bc3__testmultiplegenomes_RAST_fbamodel_SEED_model (TheMEMOLab/SalmonMicrobialGenomeAtlas_SMGA): Exchange and demand reactions
Organism: Lelliottia amnigena
159 reactions.

Boundary reactions, extracellular_0, both ways: H+; Adenosine; Fumarate; Nitrite; Ornithine; Galactose; Succinate; L-methionine R-oxide; Pb; Xylose; Glycine; Deoxyuridine; PPi; Putrescine; Salicin; L-Threonine; L-Proline; Na+; Cd2+; Cbl; Inosine; Pyruvate; GLUM; D-Fructose; Glycerol-3-phosphate; L-Glutamate; Ubiquinone-8; Ubiquinol-8; Urea; Cytidine; Ca2+; Cu2+; L-Leucine; Thymidine; L-Arabinose; D-Mannitol; Cys-Gly; GLCN; NH3; L-Arginine; Ni2+; hexanesulfonate; Maltose; K+; Nicotinamide ribonucleotide; Glycerol; Phosphate; D-glucose-6-phosphate; L-Methionine; Deoxyadenosine; Zn2+; fe3; Uridine; Palmitate; L-Histidine; Deoxycytidine; Sucrose; ethanesulfonate; Dulcose; 2-keto-3-deoxygluconate; D-Serine; Spermidine; L-Serine; PAN; Acetate; Ferrichrome; D-Methionine; L-Aspartate; N-Acetyl-D-glucosamine; L-Alanine; Gly-Cys; L-Lysine; Ursin; Deoxyguanosine; Glucuronate; XAN; L-Asparagine; Phenylpropanoate; Deoxyinosine; Amylotriose; Sorbitol; D-Galacturonate; D-Alanine; D-Galactonate; Mg; D-Mannose; Fe2+; L-Lactate; Isethionate; butanesulfonate; BET; L-Tryptophan; Formate; Sulfate; Co2+; Myristic acid; D-Glucarate; Phosphonate; Mn2+; Guanosine; L-Methionine S-oxide; Cl-; Hg2+; D-Malate; D-Glucose; Citrate; Nitrate; TRHL; D-Ribose; HYXN; Sulfoacetate; H2S2O3; Maltohexaose; L-Tyrosine; L-Isoleucine; O2; Vitamin B12; methanesulfonate; Uracil; L-Glutamine; L-Valine; ocdca; Methanol; Thymine; LACT; L-Rhamnose; Thiamin; L-Phenylalanine; L-Malate; L-Fucose 1-phosphate; CELB; D-mannose-6-phosphate; Shikimate; Adenine; L-Cystine; GSH; Calomide; Ala-Ala; Chitobiose; N-Acetylmuramate; Arsenite; 4-Hydroxybenzoate; Enterobactin; Fe-enterochlin; CO2; Methane; H2; H2O; Heme; Niacin.
Boundary reactions, extracellular_0, both ways: L-Cysteine; S-Adenosyl-L-methionine; BIOT; Folate; Pyridoxal; Riboflavin.
Boundary reactions, cytosol_0, both ways: 4-5-dihydroxy-2-3-pentanedione; S-Adenosyl-4-methylthio-2-oxobutanoate; Biomass.